A KEGG organism pathway
Organism: Halarchaeum sp. CBA1220 (Prokaryotes > Archaea > Methanobacteriota > Halarchaeum)
Genes are placed on KEGG's reference pathway by orthology. The organism may not use every step.

Reaction sequence 1
(1) D-Fructose 6-phosphate => D-Glucosamine 6-phosphate. L-Glutamine + D-Fructose 6-phosphate <=> L-Glutamate + D-Glucosamine 6-phosphate (R00768, EC 2.6.1.16). Catalysed by glutamine---fructose-6-phosphate transaminase (isomerizing): glmS (EFA46_009300).
(2) D-Glucosamine 6-phosphate <=> alpha-D-Glucosamine 1-phosphate. alpha-D-Glucosamine 1-phosphate <=> D-Glucosamine 6-phosphate (R02060, EC 5.4.2.10). Catalysed by phosphoglucosamine mutase: glmM (EFA46_011355).
(3) alpha-D-Glucosamine 1-phosphate => N-Acetyl-alpha-D-glucosamine 1-phosphate. Acetyl-CoA + alpha-D-Glucosamine 1-phosphate <=> CoA + N-Acetyl-alpha-D-glucosamine 1-phosphate (R05332, EC 2.3.1.157). Catalysed by UDP-N-acetylglucosamine diphosphorylase / glucose-1-phosphate thymidylyltransferase / UDP-N-acetylgalactosamine diphosphorylase / glucosamine-1-phosphate N-acetyltransferase / galactosamine-1-phosphate N-acetyltransferase: EFA46_011310.
(4) N-Acetyl-alpha-D-glucosamine 1-phosphate => UDP-N-acetyl-alpha-D-glucosamine. UTP + N-Acetyl-alpha-D-glucosamine 1-phosphate <=> Diphosphate + UDP-N-acetyl-alpha-D-glucosamine (R00416, EC 2.7.7.23). Catalysed by UDP-N-acetylglucosamine diphosphorylase / glucose-1-phosphate thymidylyltransferase / UDP-N-acetylgalactosamine diphosphorylase / glucosamine-1-phosphate N-acetyltransferase / galactosamine-1-phosphate N-acetyltransferase: EFA46_011310.

Reaction sequence 2 (genes listed for only part of it)
(1) D-Fructose 6-phosphate => D-Glucosamine 6-phosphate. Reaction R00768 (glmS), as in step 1 of reaction sequence 1.
(2) D-Glucosamine 6-phosphate <=> D-Galactosamine 6-phosphate. Reaction R12220. No gene is listed for this step.
(3) D-Galactosamine 6-phosphate <=> alpha-D-Galactosamine 1-phosphate. Reaction R12221. No gene is listed for this step.
(4) alpha-D-Galactosamine 1-phosphate => N-Acetyl-alpha-D-galactosamine 1-phosphate. Acetyl-CoA + alpha-D-Galactosamine 1-phosphate <=> CoA + N-Acetyl-alpha-D-galactosamine 1-phosphate (R12242, EC 2.3.1.276). Catalysed by UDP-N-acetylglucosamine diphosphorylase / glucose-1-phosphate thymidylyltransferase / UDP-N-acetylgalactosamine diphosphorylase / glucosamine-1-phosphate N-acetyltransferase / galactosamine-1-phosphate N-acetyltransferase: EFA46_011310.
(5) N-Acetyl-alpha-D-galactosamine 1-phosphate <=> UDP-N-acetyl-D-galactosamine. UTP + N-Acetyl-alpha-D-galactosamine 1-phosphate <=> Diphosphate + UDP-N-acetyl-D-galactosamine (R10183, EC 2.7.7.83). Catalysed by UDP-N-acetylglucosamine diphosphorylase / glucose-1-phosphate thymidylyltransferase / UDP-N-acetylgalactosamine diphosphorylase / glucosamine-1-phosphate N-acetyltransferase / galactosamine-1-phosphate N-acetyltransferase: EFA46_011310.

Reaction sequence 3 (genes listed for only part of it)
(1) alpha-D-Glucose => alpha-D-Glucose 6-phosphate. ATP + alpha-D-Glucose <=> ADP + alpha-D-Glucose 6-phosphate (R01786, EC 2.7.1.2). Catalysed by glucokinase: EFA46_005140.
(2) alpha-D-Glucose 6-phosphate <=> D-Glucose 1-phosphate. D-Glucose 1-phosphate <=> alpha-D-Glucose 6-phosphate (R00959, EC 5.4.2.2). Catalysed by phosphomannomutase / phosphoglucomutase: glmM (EFA46_003145).
(3) D-Glucose 1-phosphate <=> UDP-glucose. Reaction R00289. No gene is listed for this step.

Reaction sequence 4 (genes listed for only part of it)
(1) UDP-glucose => UDP-glucuronate. UDP-glucose + H2O + 2 NAD+ <=> UDP-glucuronate + 2 NADH + 2 H+ (R00286, EC 1.1.1.22). Catalysed by UDPglucose 6-dehydrogenase: EFA46_009390.
(2) UDP-glucuronate => UDP-D-xylose. UDP-glucuronate <=> UDP-D-xylose + CO2 (R01384, EC 4.1.1.35). Catalysed by UDP-glucuronate decarboxylase: EFA46_009350.
(3) UDP-D-xylose <=> UDP-L-arabinose. Reaction R01473. No gene is listed for this step.

Reaction sequence 5 (genes listed for only part of it)
(1) D-Mannose => D-Mannose 6-phosphate. Reaction R01326. No gene is listed for this step.
(2) D-Mannose 6-phosphate <=> D-Mannose 1-phosphate (R01818, EC 5.4.2.8). Catalysed by phosphomannomutase / phosphoglucomutase: glmM.
(3) D-Mannose 1-phosphate <=> GDP-mannose. GTP + D-Mannose 1-phosphate <=> Diphosphate + GDP-mannose (R00885, EC 2.7.7.13). Catalysed by mannose-1-phosphate guanylyltransferase: EFA46_002980.

Further reactions
  UDP-glucose <=> UDP-alpha-D-galactose (R00291, EC 5.1.3.2). Catalysed by UDP-glucose 4-epimerase: EFA46_008130, EFA46_009555, EFA46_011375.
  alpha-D-Glucose 6-phosphate <=> beta-D-Fructose 6-phosphate (R02740, EC 5.3.1.9). Catalysed by glucose-6-phosphate isomerase: EFA46_002335.
  alpha-D-Glucose 6-phosphate <=> D-Fructose 6-phosphate (R13199, EC 5.3.1.9). Catalysed by glucose-6-phosphate isomerase: EFA46_002335.
  D-Glucose 1-phosphate => dTDP-glucose. dTTP + D-Glucose 1-phosphate <=> Diphosphate + dTDP-glucose (R02328, EC 2.7.7.24). Catalysed by glucose-1-phosphate thymidylyltransferase: EFA46_006660, EFA46_009305, EFA46_009335, EFA46_009355, EFA46_012670; UDP-N-acetylglucosamine diphosphorylase / glucose-1-phosphate thymidylyltransferase / UDP-N-acetylgalactosamine diphosphorylase / glucosamine-1-phosphate N-acetyltransferase / galactosamine-1-phosphate N-acetyltransferase: EFA46_011310.
  Arabinan => L-Arabinose. Arabinan + H2O <=> Arabinan + L-Arabinose (R01762, EC 3.2.1.55). Catalysed by alpha-L-arabinofuranosidase: EFA46_011080, EFA46_011130, EFA46_011135.

This pathway is Amino sugar and nucleotide sugar metabolism - Halarchaeum sp. CBA1220.
KEGG pathway halr00520
Class: Metabolism > Glycan biosynthesis and metabolism

Modules complete in this genome
  UDP-GlcNAc biosynthesis, prokaryotes, Fru-6P => UDP-GlcNAc (M00909)
